IMP biosynthesis via de novo pathway in Shigella boydii CDC 3083-94

Class: Purine metabolism. Proteins placed by automatic annotation (unreviewed entries).

Sub-pathway: N(1)-(5-phospho-D-ribosyl)glycinamide from 5-phospho-alpha-D-ribose 1-diphosphate
Step 1 of 2: amidophosphoribosyltransferase (EC 2.4.2.14). Genes: purF (SbBS512_E2690, B2TW94)
  5-phospho-beta-D-ribosylamine + L-glutamate + diphosphate = 5-phospho-alpha-D-ribose 1-diphosphate + L-glutamine + H2O [RHEA:14905]
Step 2 of 2: phosphoribosylamine--glycine ligase (EC 6.3.4.13). Genes: purD (SbBS512_E4496, B2TWJ2)
  5-phospho-beta-D-ribosylamine + glycine + ATP = N(1)-(5-phospho-beta-D-ribosyl)glycinamide + ADP + phosphate + H(+) [RHEA:17453]

Sub-pathway: N(2)-formyl-N(1)-(5-phospho-D-ribosyl)glycinamide from N(1)-(5-phospho-D-ribosyl)glycinamide (10-formyl THF route)
Step 1 of 1: phosphoribosylglycinamide formyltransferase 1 (EC 2.1.2.2). Genes: purN (SbBS512_E2874, B2TXS5)
  N(1)-(5-phospho-beta-D-ribosyl)glycinamide + (6R)-10-formyltetrahydrofolate = N(2)-formyl-N(1)-(5-phospho-beta-D-ribosyl)glycinamide + (6S)-5,6,7,8-tetrahydrofolate + H(+) [RHEA:15053]

Sub-pathway: 5-amino-1-(5-phospho-D-ribosyl)imidazole from N(2)-formyl-N(1)-(5-phospho-D-ribosyl)glycinamide
Step 1 of 2: phosphoribosylformylglycinamidine synthase (EC 6.3.5.3). Genes: purL (SbBS512_E2922, B2TXX0)
  N(2)-formyl-N(1)-(5-phospho-beta-D-ribosyl)glycinamide + L-glutamine + ATP + H2O = 2-formamido-N(1)-(5-O-phospho-beta-D-ribosyl)acetamidine + L-glutamate + ADP + phosphate + H(+) [RHEA:17129]

Sub-pathway: 5-amino-1-(5-phospho-D-ribosyl)imidazole-4-carboxylate from 5-amino-1-(5-phospho-D-ribosyl)imidazole (N5-CAIR route)
Step 1 of 2: 5-(carboxyamino)imidazole ribonucleotide synthase (EC 6.3.4.18). Genes: purK (SbBS512_E0452, B2TTB7)
  5-amino-1-(5-phospho-beta-D-ribosyl)imidazole + hydrogencarbonate + ATP = 5-carboxyamino-1-(5-phospho-D-ribosyl)imidazole + ADP + phosphate + 2 H(+) [RHEA:19317]
Step 2 of 2: 5-(carboxyamino)imidazole ribonucleotide mutase (EC 5.4.99.18). Genes: purE (SbBS512_E0451, B2TTB6)
  5-carboxyamino-1-(5-phospho-D-ribosyl)imidazole + H(+) = 5-amino-1-(5-phospho-D-ribosyl)imidazole-4-carboxylate [RHEA:13193]

Sub-pathway: 5-amino-1-(5-phospho-D-ribosyl)imidazole-4-carboxamide from 5-amino-1-(5-phospho-D-ribosyl)imidazole-4-carboxylate
Step 2 of 2: adenylosuccinate lyase (EC 4.3.2.2). Genes: purB (SbBS512_E1309, B2TZ84)
  N(6)-(1,2-dicarboxyethyl)-AMP = fumarate + AMP [RHEA:16853]
  (2S)-2-[5-amino-1-(5-phospho-beta-D-ribosyl)imidazole-4-carboxamido]succinate = 5-amino-1-(5-phospho-beta-D-ribosyl)imidazole-4-carboxamide + fumarate [RHEA:23920]

Sub-pathway: formate from 10-formyl-5,6,7,8-tetrahydrofolate
Step 1 of 1: formyltetrahydrofolate deformylase (EC 3.5.1.10). Genes: purU (SbBS512_E1397, B2TZX6)
  (6R)-10-formyltetrahydrofolate + H2O = (6S)-5,6,7,8-tetrahydrofolate + formate + H(+) [RHEA:19833]
